Organism: Mycoplasma anserisalpingitidis. Proteins placed by automatic annotation (unreviewed entries).

Member: anhydro-N-acetylmuramic acid kinase (EC 2.7.1.170). Genes: anmK (FRW55_03080, A0A5B8J7Q9)
  1,6-anhydro-N-acetyl-beta-muramate + ATP + H2O = N-acetyl-D-muramate 6-phosphate + ADP + H(+) [RHEA:24952]

Pathway: peptidoglycan recycling (cell wall biogenesis) in Mycoplasma anserisalpingitidis.
